MapMan bin: Cell cycle organisation > organellar DNA replication > DNA gyrase complex
Species: Lactuca sativa
Database: MapMan bin assignment (PLAZA 5.0)
Identifier: 13.5.3
Parent bin: Cell cycle organisation > organellar DNA replication
Child terms with annotated genes: Cell cycle organisation > organellar DNA replication > DNA gyrase complex > subunit A (1); Cell cycle organisation > organellar DNA replication > DNA gyrase complex > subunit B (1)

Cell cycle organisation > organellar DNA replication > DNA gyrase complex > subunit A (1):
- Lsat_1_v5_gn_2_64500

Cell cycle organisation > organellar DNA replication > DNA gyrase complex > subunit B (1):
Lsat_1_v5_gn_5_157080
